Oxidative phosphorylation in Paraliobacillus ryukyuensis

Class: Energy metabolism. Proteins placed by automatic annotation (unreviewed entries).

Member: cytochrome-c oxidase (EC 7.1.1.9). Genes: DES48_105143 (A0A366E7L1)
  4 Fe(II)-[cytochrome c] + O2 + 8 H(+)(in) = 4 Fe(III)-[cytochrome c] + 2 H2O + 4 H(+)(out) [RHEA:11436]
  2 a quinol + O2 = 2 a quinone + 2 H2O [RHEA:55376]
